Histidine biosynthesis in Brevinematales bacterium NS

Genome GCA_025266855.1 (Spirochaetota); 10 of 11 orthologous groups present.

- PrsA, Phosphoribosylpyrophosphate synthetase (COG0462; EC 2.7.6.1): BREVNS_1720 (QJR22470.1, 322 aa)
  D-ribose 5-phosphate + ATP = 5-phospho-alpha-D-ribose 1-diphosphate + AMP + H(+)
- HisG, ATP phosphoribosyltransferase (COG0040; EC 2.4.2.17): BREVNS_0230 (QJR20980.1, 212 aa)
  1-(5-phospho-beta-D-ribosyl)-ATP + diphosphate = 5-phospho-alpha-D-ribose 1-diphosphate + ATP
- HisI2, Phosphoribosyl-ATP pyrophosphohydrolase (COG0140; EC 3.6.1.31): BREVNS_1157 (QJR21907.1, 208 aa)
  1-(5-phospho-beta-D-ribosyl)-ATP + H2O = 1-(5-phospho-beta-D-ribosyl)-5'-AMP + diphosphate + H(+)
- HisI1, Phosphoribosyl-AMP cyclohydrolase (COG0139; EC 3.5.4.19): BREVNS_1157 (QJR21907.1, 208 aa)
  1-(5-phospho-beta-D-ribosyl)-5'-AMP + H2O = 1-(5-phospho-beta-D-ribosyl)-5-[(5-phospho-beta-D-ribosylamino)methylideneamino]imidazole-4-carboxamide
- HisA, Phosphoribosylformimino-5-aminoimidazole carboxamide ribonucleotide (ProFAR) isomerase (COG0106; EC 5.3.1.16): BREVNS_2052 (QJR22802.1, 239 aa)
  1-(5-phospho-beta-D-ribosyl)-5-[(5-phospho-beta-D-ribosylamino)methylideneamino]imidazole-4-carboxamide = 5-[(5-phospho-1-deoxy-D-ribulos-1-ylimino)methylamino]-1-(5-phospho-beta-D-ribosyl)imidazole-4-carboxamide
- HisF, Imidazole glycerol-phosphate, synthase subunit (COG0107; EC 4.3.2.10): BREVNS_2384 (QJR23134.1, 256 aa)
  5-[(5-phospho-1-deoxy-D-ribulos-1-ylimino)methylamino]-1-(5-phospho-beta-D-ribosyl)imidazole-4-carboxamide + L-glutamine = D-erythro-1-(imidazol-4-yl)glycerol 3-phosphate + 5-amino-1-(5-phospho-beta-D-ribosyl)imidazole-4-carboxamide + L-glutamate + H(+)
- HisH, Imidazole glycerol-phosphate synthase, glutamine amidotransferase subunit (COG0118; EC 4.3.2.10): BREVNS_2053 (QJR22803.1, 209 aa)
  5-[(5-phospho-1-deoxy-D-ribulos-1-ylimino)methylamino]-1-(5-phospho-beta-D-ribosyl)imidazole-4-carboxamide + L-glutamine = D-erythro-1-(imidazol-4-yl)glycerol 3-phosphate + 5-amino-1-(5-phospho-beta-D-ribosyl)imidazole-4-carboxamide + L-glutamate + H(+)
- HisB2, Imidazole glycerol-phosphate dehydratase (COG0131; EC 4.2.1.19): BREVNS_2054 (QJR22804.1, 196 aa)
  D-erythro-1-(imidazol-4-yl)glycerol 3-phosphate = 3-(imidazol-4-yl)-2-oxopropyl phosphate + H2O
- HIS2, Histidinol phosphatase, PHP family (COG1387; EC 3.1.3.15): BREVNS_1013 (QJR21763.1, 250 aa), BREVNS_2365 (QJR23115.1, 224 aa)
  L-histidinol phosphate + H2O = L-histidinol + phosphate
- HisD, Histidinol dehydrogenase (COG0141; EC 1.1.1.23): BREVNS_1165 (QJR21915.1, 428 aa)
  L-histidinol + 2 NAD(+) + H2O = L-histidine + 2 NADH + 3 H(+)
Not found in this genome: HisB1/GmhB (COG0241)
